Autophagy - other - Pituophis catenifer annectens (San Diego gophersnake)
KEGG pathway pcae04136
Organism: Pituophis catenifer annectens (San Diego gophersnake) (Eukaryotes > Animals > Reptiles > Squamata)
Genes are placed on KEGG's reference pathway by orthology. The organism may not use every step.
Class: Cellular Processes > Transport and catabolism

[Interactions and regulation (reference wiring, genes placed by orthology)]
- RPTOR binds MTOR.
- MTOR binds MLST8.
- The complex of RPTOR + MTOR + MLST8 inhibits the complex of ULK2 + ATG13 + ATG101 by phosphorylation.
- The complex of RPTOR + MTOR + MLST8 activates IGBP1.
- IGBP1 activates PPP2CB.
- PPP2CB inhibits the complex of ULK2 + ATG13 + ATG101 by dephosphorylation.
- ULK2 activates ATG13.
- ATG13 binds ATG101.
- PIK3C3 activates 1-Phosphatidyl-D-myo-inositol by phosphorylation.
- ATG10 activates ATG12.
- ATG5 binds ATG12.
- ATG16L1 binds the complex of ATG12 + ATG5.
- The complex of ATG16L1 + ATG12 + ATG5 indirectly activates GABARAPL1/GABARAPL2.
- The complex of ATG16L1 + ATG12 + ATG5 activates ATG3.
- ATG3 activates GABARAPL1/GABARAPL2.
- ATG4D group (ATG4D, ATG4C, ATG4B, ATG4A) activates GABARAPL1/GABARAPL2.
- ATG4D group inhibits the complex of GABARAPL1/GABARAPL2 + Phosphatidylethanolamine.
- ATG7 activates ATG12 and GABARAPL1/GABARAPL2.

[Genes]
- PIK3C3 (139311550): phosphatidylinositol 3-kinase [K00914; EC 2.7.1.137]
- PPP2CB (139313102): (RefSeq) serine\/threonine-protein phosphatase 2A catalytic subunit beta isoform [K04382; EC 3.1.3.16]
- MTOR (139326098): (RefSeq) serine/threonine-protein kinase mTOR [K07203; EC 2.7.11.1]
- RPTOR (139312689): regulatory associated protein of mTOR [K07204]
- MLST8 (139325087): target of rapamycin complex subunit LST8 [K08266]
- ULK2 (139308454): (RefSeq) serine/threonine-protein kinase ULK2 isoform X1 [K08269; EC 2.7.11.1]
- ATG13 (139311802): autophagy-related protein 13 [K08331]
- ATG12 (139311309): ubiquitin-like protein ATG12 [K08336]
- ATG7 (139309568): ubiquitin-like modifier-activating enzyme ATG7 [K08337]
- ATG5 (139324047): autophagy-related protein 5 [K08339]
- GABARAPL1 (139313018): GABA(A) receptor-associated protein [K08341]
- GABARAPL2 (139323522): GABA(A) receptor-associated protein [K08341]
- ATG4D (139313010): cysteine protease ATG4 [K08342; EC 3.4.22.-]
- ATG4C (139313996): cysteine protease ATG4 [K08342; EC 3.4.22.-]
- ATG4B (139318863): cysteine protease ATG4 [K08342; EC 3.4.22.-]
- ATG4A (139322544): cysteine protease ATG4 [K08342; EC 3.4.22.-]
- ATG3 (139316195): ubiquitin-like-conjugating enzyme ATG3 [K08343]
- IGBP1 (139322750): immunoglobulin-binding protein 1 [K17606]
- ATG10 (139311364): ubiquitin-like-conjugating enzyme ATG10 [K17888]
- ATG16L1 (139318852): autophagy-related protein 16-1 [K17890]
- ATG2B (139315386): autophagy-related protein 2 [K17906]
- ATG2A (139322419): autophagy-related protein 2 [K17906]
- 139317533: autophagy-related protein 9 [K17907]
- ATG9A (139325746): autophagy-related protein 9 [K17907]
- WIPI1 (139312709): autophagy-related protein 18 [K17908]
- WIPI2 (139325146): autophagy-related protein 18 [K17908]
- ATG101 (139310661): autophagy-related protein 101 [K19730]
